# Bckdha
Organism: Mus musculus (translated from human by orthology)
Evidence: text mining, prediction, high-throughput screens or automatic expansion of pathway diagrams; not curated as such by hand
Identifier: Q3U3J1

Text-mined or predicted regulation:
- Csnk2a2 (Casein kinase II subunit alpha') acts on Bckdha [NetworKIN; PMID 17570479]
- Prkcb (Protein kinase C beta type) acts on Bckdha [NetworKIN; PMID 17570479]
- Transcription factors without a cited paper, each regulates transcription of Bckdha: Cebpa, Ctcf, E2f4, Egr1, Ets1, Foxa1, Gata2, Stat1, Tfap2c, Tp53 [PAZAR, DoRothEA confidence D]; Creb1 [RegNetwork, TRED, DoRothEA confidence D]; Fos [HOCOMOCO, PAZAR, DoRothEA confidence C]; Max [ENCODE-proximal]; Rara [ReMap, DoRothEA confidence D]